Organism: Photobacterium sanctipauli. Proteins placed by automatic annotation (unreviewed entries).

Member: ribonucleoside-diphosphate reductase (EC 1.17.4.1). Genes: C9I98_16930 (A0A2T3NQ39)
  a 2'-deoxyribonucleoside 5'-diphosphate + [thioredoxin]-disulfide + H2O = a ribonucleoside 5'-diphosphate + [thioredoxin]-dithiol [RHEA:23252]
Other members. Genes: C9I98_16925 (A0A2T3NQ29)

Pathway: DNA replication (genetic information processing) in Photobacterium sanctipauli.
